A KEGG organism pathway
Organism: Sporosarcina pasteurii (Prokaryotes > Bacteria > Bacilli > Sporosarcina)
Genes are placed on KEGG's reference pathway by orthology. The organism may not use every step.
Only part of this genome's gene assignments is listed here.

[Reaction sequence 1]
1. Acetyl-CoA <=> Acetyl phosphate. Acetyl-CoA + Orthophosphate <=> CoA + Acetyl phosphate (R00230, EC 2.3.1.8). Catalysed by phosphate acetyltransferase: pta (E2C16_11795).
2. Acetyl phosphate <=> Acetate. ATP + Acetate <=> ADP + Acetyl phosphate (R00315, EC 2.7.2.1). Catalysed by acetate kinase: E2C16_02695.

[Further reactions]
- 2-Oxoglutarate + Taurine => L-Glutamate + Sulfoacetaldehyde. Taurine + 2-Oxoglutarate <=> Sulfoacetaldehyde + L-Glutamate (R01684, EC 2.6.1.55). Catalysed by taurine---2-oxoglutarate transaminase: E2C16_04335.
- L-Glutamate => 2-Oxoglutarate. L-Glutamate + NAD+ + H2O <=> 2-Oxoglutarate + Ammonia + NADH + H+ (R00243, EC 1.4.1.2). Catalysed by glutamate dehydrogenase: E2C16_01485.
- Taurine => 5-L-Glutamyl-taurine. (5-L-Glutamyl)-peptide + Taurine <=> Peptide + 5-L-Glutamyl-taurine (R01687, EC 2.3.2.2). Catalysed by gamma-glutamyltranspeptidase / glutathione hydrolase: ggt (E2C16_03840), E2C16_11380.
- Taurine + Pyruvate <=> Sulfoacetaldehyde + L-Alanine (R05652, EC 2.6.1.77). Catalysed by taurine-pyruvate aminotransferase: E2C16_12375.
- L-Alanine <=> Pyruvate. L-Alanine + NAD+ + H2O <=> Pyruvate + Ammonia + NADH + H+ (R00396, EC 1.4.1.1). Catalysed by alanine dehydrogenase: ald (E2C16_02705).

Name of this pathway: Taurine and hypotaurine metabolism - Sporosarcina pasteurii
KEGG pathway spae00430
Class: Metabolism > Metabolism of other amino acids

[Modules complete in this genome]
- Phosphate acetyltransferase-acetate kinase pathway, acetyl-CoA => acetate (M00579)
